One subsystem of EMBL GEMs Nocardioides insulae DSM 17944, a genome-scale metabolic model of Nocardioides insulae DSM 17944: 13 reactions and 19 genes.
The model file names no subsystems; reactions are grouped by the subsystem or pathway that their identifiers have in BiGG, VMH, KEGG or MetaCyc, so a group may be only a fragment of its pathway.

1. Aspartate kinase, EC 2.7.2.4
   L-Aspartate + ATP <-> 4-Phospho-L-aspartate + ADP  (cytosol)
   Genes: WP_028659760.1

2. Aspartate-semialdehyde dehydrogenase, EC 1.2.1.11
   L-Aspartate 4-semialdehyde + Nicotinamide adenine dinucleotide phosphate + Phosphate <-> 4-Phospho-L-aspartate + H+ + Nicotinamide adenine dinucleotide phosphate - reduced  (cytosol)
   Genes: WP_028659761.1

3. L-allo-threonine dehydrogenase, EC 1.1.1.381
   L-Allo-threonine + Nicotinamide adenine dinucleotide phosphate <-> L-2-Amino-3-oxobutanoate + H+ + Nicotinamide adenine dinucleotide phosphate - reduced  (cytosol)
   Genes: WP_028660482.1

4. Homoserine dehydrogenase (NADPH), EC 1.1.1.3
   L-Homoserine + Nicotinamide adenine dinucleotide phosphate <-> L-Aspartate 4-semialdehyde + H+ + Nicotinamide adenine dinucleotide phosphate - reduced  (cytosol)
   Genes: WP_051218579.1

5. Dihydrodipicolinate synthase
   L-Aspartate 4-semialdehyde + Pyruvate -> 2,3-Dihydrodipicolinate + H+ + 2 H2O  (cytosol)
   Genes: WP_028659252.1 or WP_028660960.1

6. Dihydrodipicolinate reductase (NADPH), EC 1.3.1.26
   2,3-Dihydrodipicolinate + H+ + Nicotinamide adenine dinucleotide phosphate - reduced -> Nicotinamide adenine dinucleotide phosphate + 2,3,4,5-Tetrahydrodipicolinate  (cytosol)
   Genes: WP_028658888.1

7. Tetrahydrodipicolinate succinylase, EC 2.3.1.117
   H2O + Succinyl-CoA + 2,3,4,5-Tetrahydrodipicolinate -> Coenzyme A + N-Succinyl-2-L-amino-6-oxoheptanedioate  (cytosol)
   Genes: WP_028659129.1 or WP_028660720.1

8. Succinyldiaminopimelate transaminase, EC 2.6.1.17
   2-Oxoglutarate + N-Succinyl-LL-2,6-diaminoheptanedioate <-> L-Glutamate + N-Succinyl-2-L-amino-6-oxoheptanedioate  (cytosol)
   Genes: WP_028659132.1 or WP_028659194.1

9. Homoserine kinase, EC 2.7.1.39
   ATP + L-Homoserine -> ADP + H+ + O-Phospho-L-homoserine  (cytosol)
   Genes: WP_028661223.1

10. Threonine synthase, EC 4.2.3.1
   H2O + O-Phospho-L-homoserine -> Phosphate + L-Threonine  (cytosol)
   Genes: WP_028660519.1 or WP_028661224.1

11. Succinyl-diaminopimelate desuccinylase, EC 3.5.1.18
   H2O + N-Succinyl-LL-2,6-diaminoheptanedioate -> LL-2,6-Diaminoheptanedioate + Succinate  (cytosol)
   Genes: WP_028659241.1 or WP_051217833.1 or WP_084653430.1

12. Diaminopimelate epimerase, EC 5.1.1.7
   LL-2,6-Diaminoheptanedioate <-> Meso-2,6-Diaminoheptanedioate  (cytosol)
   Genes: WP_028659390.1

13. Diaminopimelate decarboxylase, EC 4.1.1.20
   Meso-2,6-Diaminoheptanedioate + H+ -> CO2 + L-Lysine  (cytosol)
   Genes: WP_028661228.1

Genes: WP_028659761.1, WP_028659760.1, WP_028660482.1, WP_028661228.1, WP_028659390.1, WP_028658888.1, WP_028659252.1, WP_028660960.1, WP_051218579.1, WP_028661223.1, WP_028659241.1, WP_051217833.1, WP_084653430.1, WP_028659132.1, WP_028659194.1, WP_028659129.1, WP_028660720.1, WP_028660519.1, WP_028661224.1

Subsystem: Threonine and Lysine Metabolism